Pyruvate fermentation to lactate in Evansella cellulosilytica DSM 2522

Class: Fermentation. Proteins placed by automatic annotation (unreviewed entries).

Sub-pathway: (S)-lactate from pyruvate
Step 1 of 1: L-lactate dehydrogenase (EC 1.1.1.27). Genes: ldh (Bcell_1656, E6TWW9)
  (S)-lactate + NAD(+) = pyruvate + NADH + H(+) [RHEA:23444]
